AGORA2 Enterobacteriaceae bacterium 9 2 54FAA: Propanoate metabolism
Organism: Enterobacteriaceae bacterium 9 2 54FAA
6 reactions and 15 genes.

- (S)-propane-1,2-diol => H2O + Propanal in the cytosol. S Propane 1 2 diol dehydratase (EC 4.2.1.28), encoded by 469613.3.peg.1823 and 469613.3.peg.1824 and 469613.3.peg.1825.
- Succinyl-CoA <=> (R)-methylmalonyl-CoA(5-) in the cytosol. Methylmalonyl-CoA mutase (EC 5.4.99.2), encoded by 469613.3.peg.2609 and 469613.3.peg.2610.
- 2-Oxobutanoate + CoA => Formate + Propanoyl-CoA in the cytosol. 2-Oxobutanoate formate lyase (EC 2.3.1.54), encoded by 469613.3.peg.211 or 469613.3.peg.2462 or 469613.3.peg.3845 or 469613.3.peg.4211 or 469613.3.peg.678.
- phosphate + Propanoyl-CoA => CoA + Propanoyl phosphate in the cytosol. Phosphate acetyltransferase (EC 2.3.1.8), encoded by 469613.3.peg.989.
- ADP + Propanoyl phosphate <=> ATP + Propionate in the cytosol. Propionate kinase (EC 2.7.2.1), encoded by 469613.3.peg.1808 or 469613.3.peg.3846 or 469613.3.peg.988.
- ATP + CoA + Propionate => ADP + phosphate + Propanoyl-CoA in the cytosol. Acetate Coenzyme A Ligase (ADP-Forming) (EC 6.2.1.13), encoded by 469613.3.peg.2698.